# Vesicle trafficking > multi-pathway trafficking regulation > clathrin coated vesicle (CCV) machinery > AP-3 cargo adaptor complex > small subunit sigma (AP3S)

Organism: Solanum lycopersicum
Source: MapMan bin assignment (MapMan store resource 539)

Genes assigned to this bin (2):
- LOC101260097 (AP-3 complex subunit sigma-like)
- LOC101266464 (AP-3 complex subunit sigma-like)

Identifier: 22.5.1.4.4
Parent bin: Vesicle trafficking > multi-pathway trafficking regulation > clathrin coated vesicle (CCV) machinery > AP-3 cargo adaptor complex
